EMBL GEMs Actinoplanes friuliensis DSM 7358: Glucan Metabolism
Organism: Actinoplanes friuliensis DSM 7358
5 reactions and 4 genes.
The model file names no subsystems; reactions are grouped by the subsystem or pathway that their identifiers have in BiGG, VMH, KEGG or MetaCyc, so a group may be only a fragment of its pathway.

1. Glucan hydrolysis by beta-1,4- and beta-1,3 glucosidase (GLS)
   3 H2O + Beta-1,3/1,4-glucan (Barley, n=4, Glc beta1->3,4 Glc) => 4 D-Glucose  (cytosol)
   Genes: WP_023360494.1 or WP_023562227.1 or WP_084298392.1

2. Glucan hydrolysis by beta-1,4- and beta-1,3 glucosidase (GLS2)
   5 H2O + Beta-1,3/1,4-glucan (Barley, n=6, Glc beta1->3,4 Glc) => 6 D-Glucose  (cytosol)
   Genes: WP_023360494.1 or WP_023562227.1 or WP_084298392.1

3. Glucan hydrolysis by beta-1,4- and beta-1,3 glucosidase (GLS2e)
   249 H2O + Beta-1,3/1,4-glucan (Barley, n=1500, Glc beta1->3,4 Glc) => 250 Beta-1,3/1,4-glucan (Barley, n=6, Glc beta1->3,4 Glc)  (extracellular space)
   Genes: WP_041842408.1

4. Glucan hydrolysis by beta-1,4- and beta-1,3 glucosidase (GLS3e)
   309 H2O + Beta-1,3/1,4-glucan (Barley, n=1500, Glc beta1->3,4 Glc) => 180 Beta-1,3/1,4-glucan (Barley, n=4, Glc beta1->3,4 Glc) + 130 Beta-1,3/1,4-glucan (Barley, n=6, Glc beta1->3,4 Glc)  (extracellular space)
   Genes: WP_041842408.1

5. Glucan hydrolysis by beta-1,4- and beta-1,3 glucosidase (GLSe)
   374 H2O + Beta-1,3/1,4-glucan (Barley, n=1500, Glc beta1->3,4 Glc) => 375 Beta-1,3/1,4-glucan (Barley, n=4, Glc beta1->3,4 Glc)  (extracellular space)
   Genes: WP_041842408.1

Genes: WP_023360494.1, WP_023562227.1, WP_084298392.1, WP_041842408.1